# Vesicle trafficking > endocytic trafficking > ESCRT-mediated sorting > ESCRT-III complex > component VPS24

Organism: Petunia axillaris
Source: MapMan bin assignment (PLAZA 5.0)

Genes assigned to this bin (2):
- Peaxi162Scf00114g00811
- Peaxi162Scf00892g00008

Identifier: 22.4.1.3.4
Parent bin: Vesicle trafficking > endocytic trafficking > ESCRT-mediated sorting > ESCRT-III complex
